Organism: Danionella cerebrum. Proteins placed by automatic annotation (unreviewed entries).

Sub-pathway: S-adenosyl-L-methionine from L-methionine
Step 1 of 1: methionine adenosyltransferase (EC 2.5.1.6). Genes: DNTS_034527 (A0A553MPL1), DNTS_008709 (A0A553MTG4), DNTS_003637 (A0A553NRJ9), DNTS_030019 (A0A553NRU3)
  L-methionine + ATP + H2O = S-adenosyl-L-methionine + phosphate + diphosphate [RHEA:21080]

Not placed at a step:
Other members. Genes: DNTS_011826 (A0A553N506)

Pathway: S-adenosyl-L-methionine biosynthesis (amino-acid biosynthesis) in Danionella cerebrum.
